RNA processing > pre-RNA splicing > U2-type-intron-specific major spliceosome > U1 small nuclear ribonucleoprotein particle (snRNP) > accessory protein activities
Spirodela polyrhiza, MapMan bin assignment (MapMan store resource 545)

Identifier: 16.1.1.1.5
Parent bin: RNA processing > pre-RNA splicing > U2-type-intron-specific major spliceosome > U1 small nuclear ribonucleoprotein particle (snRNP)
Child terms with annotated genes: RNA processing > pre-RNA splicing > U2-type-intron-specific major spliceosome > U1 small nuclear ribonucleoprotein particle (snRNP) > accessory protein activities > pre-mRNA splicing factor (RBM25) (1); RNA processing > pre-RNA splicing > U2-type-intron-specific major spliceosome > U1 small nuclear ribonucleoprotein particle (snRNP) > accessory protein activities > pre-mRNA-processing protein (LUC7) (2); RNA processing > pre-RNA splicing > U2-type-intron-specific major spliceosome > U1 small nuclear ribonucleoprotein particle (snRNP) > accessory protein activities > pre-mRNA-processing protein (PRP39) (2); RNA processing > pre-RNA splicing > U2-type-intron-specific major spliceosome > U1 small nuclear ribonucleoprotein particle (snRNP) > accessory protein activities > pre-mRNA-processing protein (PRP40A/B) (1); RNA processing > pre-RNA splicing > U2-type-intron-specific major spliceosome > U1 small nuclear ribonucleoprotein particle (snRNP) > accessory protein activities > pre-mRNA-processing protein (PRP40C) (1)

RNA processing > pre-RNA splicing > U2-type-intron-specific major spliceosome > U1 small nuclear ribonucleoprotein particle (snRNP) > accessory protein activities > pre-mRNA splicing factor (RBM25) (1):
- spipo12g0012300

RNA processing > pre-RNA splicing > U2-type-intron-specific major spliceosome > U1 small nuclear ribonucleoprotein particle (snRNP) > accessory protein activities > pre-mRNA-processing protein (LUC7) (2):
spipo9g0047000, spipo16g0012600

RNA processing > pre-RNA splicing > U2-type-intron-specific major spliceosome > U1 small nuclear ribonucleoprotein particle (snRNP) > accessory protein activities > pre-mRNA-processing protein (PRP39) (2):
spipo19g0029800, spipo1g0010200

RNA processing > pre-RNA splicing > U2-type-intron-specific major spliceosome > U1 small nuclear ribonucleoprotein particle (snRNP) > accessory protein activities > pre-mRNA-processing protein (PRP40A/B) (1):
spipo11g0002700

RNA processing > pre-RNA splicing > U2-type-intron-specific major spliceosome > U1 small nuclear ribonucleoprotein particle (snRNP) > accessory protein activities > pre-mRNA-processing protein (PRP40C) (1):
spipo9g0009100
